MapMan bin: Chromatin organisation > DNA methylation > RNA-directed DNA methylation (RdDM) pathway > DNA methylation accessory complex (DDR)
Species: Oryza sativa ssp. indica
Database: MapMan bin assignment (PLAZA 5.0)
Identifier: 12.5.1.14
Parent bin: Chromatin organisation > DNA methylation > RNA-directed DNA methylation (RdDM) pathway
Child terms with annotated genes: Chromatin organisation > DNA methylation > RNA-directed DNA methylation (RdDM) pathway > DNA methylation accessory complex (DDR) > component DRD1 (4); Chromatin organisation > DNA methylation > RNA-directed DNA methylation (RdDM) pathway > DNA methylation accessory complex (DDR) > component DMS3 (1); Chromatin organisation > DNA methylation > RNA-directed DNA methylation (RdDM) pathway > DNA methylation accessory complex (DDR) > component RDM1 (1)

Chromatin organisation > DNA methylation > RNA-directed DNA methylation (RdDM) pathway > DNA methylation accessory complex (DDR) > component DRD1 (4):
- OsR498G0612023500.01
- OsR498G0305281500.01
- OsR498G0714154400.01
- OsR498G0815525200.01

Chromatin organisation > DNA methylation > RNA-directed DNA methylation (RdDM) pathway > DNA methylation accessory complex (DDR) > component DMS3 (1):
OsR498G0100493800.01

Chromatin organisation > DNA methylation > RNA-directed DNA methylation (RdDM) pathway > DNA methylation accessory complex (DDR) > component RDM1 (1):
OsR498G0613010200.01
